A KEGG organism pathway
Organism: Paludisphaera borealis (Prokaryotes > Bacteria > Planctomycetota > Paludisphaera)
The steps and any description are KEGG's general ones. This genome's genes are matched to them by orthology.

## Reaction sequence 1
1) Acetyl-[acyl-carrier protein] + Malonyl-[acyl-carrier protein] => Acetoacetyl-[acp]. Acetyl-[acyl-carrier protein] + Malonyl-[acyl-carrier protein] <=> Acetoacetyl-[acp] + CO2 + Acyl-carrier protein (R04355, EC 2.3.1.179). Catalysed by 3-oxoacyl-[acyl-carrier-protein] synthase II: fabF_1 (BSF38_01249), fabF_4 (BSF38_02156), fabF_6 (BSF38_05069), fabF_7 (BSF38_05255), fabF_2 (BSF38_01849), fabF_3 (BSF38_01850), fabF_5 (BSF38_02697).
2) Acetoacetyl-[acp] <=> (3R)-3-Hydroxybutanoyl-[acyl-carrier protein]. (3R)-3-Hydroxybutanoyl-[acyl-carrier protein] + NADP+ <=> Acetoacetyl-[acp] + NADPH + H+ (R04533, EC 1.1.1.100). Catalysed by 3-oxoacyl-[acyl-carrier protein] reductase: fabG_1 (BSF38_00170), fabG_2 (BSF38_02047), fabG_5 (BSF38_02775), fabG_7 (BSF38_04229), gdhI_2 (BSF38_03360), fabG_4 (BSF38_02695).
3) (3R)-3-Hydroxybutanoyl-[acyl-carrier protein] <=> But-2-enoyl-[acyl-carrier protein]. (3R)-3-Hydroxybutanoyl-[acyl-carrier protein] <=> But-2-enoyl-[acyl-carrier protein] + H2O (R04428, EC 4.2.1.59). Catalysed by 3-hydroxyacyl-[acyl-carrier-protein] dehydratase: fabZ_1 (BSF38_01222), fabZ_2 (BSF38_01851), fabZ_3 (BSF38_01853); UDP-3-O-[3-hydroxymyristoyl] N-acetylglucosamine deacetylase / 3-hydroxyacyl-[acyl-carrier-protein] dehydratase: BSF38_05228.
4) But-2-enoyl-[acyl-carrier protein] <=> Butyryl-[acp]. Butyryl-[acp] + NAD+ <=> But-2-enoyl-[acyl-carrier protein] + NADH + H+ (R04429, EC 1.3.1.9). Catalysed by enoyl-[acyl-carrier protein] reductase I: fabI (BSF38_00739). Alternatively: Butyryl-[acp] + NADP+ <=> But-2-enoyl-[acyl-carrier protein] + NADPH + H+ (R04430, EC 1.3.1.10). Catalysed by enoyl-[acyl-carrier protein] reductase I: fabI.
5) Butyryl-[acp] + Malonyl-[acyl-carrier protein] => 3-Oxohexanoyl-[acp]. Butyryl-[acp] + Malonyl-[acyl-carrier protein] <=> 3-Oxohexanoyl-[acp] + CO2 + Acyl-carrier protein (R04952, EC 2.3.1.179). Catalysed by 3-oxoacyl-[acyl-carrier-protein] synthase II: fabF_1, fabF_4, fabF_6, fabF_7, fabF_2, fabF_3, fabF_5.
6) 3-Oxohexanoyl-[acp] <=> (3R)-3-Hydroxyhexanoyl-[acyl-carrier protein]. (3R)-3-Hydroxyhexanoyl-[acyl-carrier protein] + NADP+ <=> 3-Oxohexanoyl-[acp] + NADPH + H+ (R04953, EC 1.1.1.100). Catalysed by 3-oxoacyl-[acyl-carrier protein] reductase: fabG_1, fabG_2, fabG_5, fabG_7, gdhI_2, fabG_4.
7) (3R)-3-Hydroxyhexanoyl-[acyl-carrier protein] <=> trans-Hex-2-enoyl-[acp]. (3R)-3-Hydroxyhexanoyl-[acyl-carrier protein] <=> trans-Hex-2-enoyl-[acp] + H2O (R04954, EC 4.2.1.59). Catalysed by 3-hydroxyacyl-[acyl-carrier-protein] dehydratase: fabZ_1, fabZ_2, fabZ_3; UDP-3-O-[3-hydroxymyristoyl] N-acetylglucosamine deacetylase / 3-hydroxyacyl-[acyl-carrier-protein] dehydratase: BSF38_05228.
8) trans-Hex-2-enoyl-[acp] <=> Hexanoyl-[acp]. Hexanoyl-[acp] + NAD+ <=> trans-Hex-2-enoyl-[acp] + NADH + H+ (R04955, EC 1.3.1.9). Catalysed by enoyl-[acyl-carrier protein] reductase I: fabI. Alternatively: Hexanoyl-[acp] + NADP+ <=> trans-Hex-2-enoyl-[acp] + NADPH + H+ (R04956, EC 1.3.1.10). Catalysed by enoyl-[acyl-carrier protein] reductase I: fabI.
9) Hexanoyl-[acp] + Malonyl-[acyl-carrier protein] => 3-Oxooctanoyl-[acp]. Hexanoyl-[acp] + Malonyl-[acyl-carrier protein] <=> 3-Oxooctanoyl-[acp] + CO2 + Acyl-carrier protein (R04957, EC 2.3.1.179). Catalysed by 3-oxoacyl-[acyl-carrier-protein] synthase II: fabF_1, fabF_4, fabF_6, fabF_7, fabF_2, fabF_3, fabF_5.
10) 3-Oxooctanoyl-[acp] <=> (3R)-3-Hydroxyoctanoyl-[acyl-carrier protein]. (3R)-3-Hydroxyoctanoyl-[acyl-carrier protein] + NADP+ <=> 3-Oxooctanoyl-[acp] + NADPH + H+ (R04536, EC 1.1.1.100). Catalysed by 3-oxoacyl-[acyl-carrier protein] reductase: fabG_1, fabG_2, fabG_5, fabG_7, gdhI_2, fabG_4.
11) (3R)-3-Hydroxyoctanoyl-[acyl-carrier protein] <=> trans-Oct-2-enoyl-[acp]. (3R)-3-Hydroxyoctanoyl-[acyl-carrier protein] <=> trans-Oct-2-enoyl-[acp] + H2O (R04537, EC 4.2.1.59). Catalysed by 3-hydroxyacyl-[acyl-carrier-protein] dehydratase: fabZ_1, fabZ_2, fabZ_3; UDP-3-O-[3-hydroxymyristoyl] N-acetylglucosamine deacetylase / 3-hydroxyacyl-[acyl-carrier-protein] dehydratase: BSF38_05228.
12) trans-Oct-2-enoyl-[acp] <=> Octanoyl-[acp]. Octanoyl-[acp] + NAD+ <=> trans-Oct-2-enoyl-[acp] + NADH + H+ (R04958, EC 1.3.1.9). Catalysed by enoyl-[acyl-carrier protein] reductase I: fabI. Alternatively: Octanoyl-[acp] + NADP+ <=> trans-Oct-2-enoyl-[acp] + NADPH + H+ (R04959, EC 1.3.1.10). Catalysed by enoyl-[acyl-carrier protein] reductase I: fabI.
13) Octanoyl-[acp] + Malonyl-[acyl-carrier protein] => 3-Oxodecanoyl-[acp]. Octanoyl-[acp] + Malonyl-[acyl-carrier protein] <=> 3-Oxodecanoyl-[acp] + CO2 + Acyl-carrier protein (R04960, EC 2.3.1.179). Catalysed by 3-oxoacyl-[acyl-carrier-protein] synthase II: fabF_1, fabF_4, fabF_6, fabF_7, fabF_2, fabF_3, fabF_5.
14) 3-Oxodecanoyl-[acp] <=> (3R)-3-Hydroxydecanoyl-[acyl-carrier protein]. (3R)-3-Hydroxydecanoyl-[acyl-carrier protein] + NADP+ <=> 3-Oxodecanoyl-[acp] + NADPH (R04534, EC 1.1.1.100). Catalysed by 3-oxoacyl-[acyl-carrier protein] reductase: fabG_1, fabG_2, fabG_5, fabG_7, gdhI_2, fabG_4.
15) (3R)-3-Hydroxydecanoyl-[acyl-carrier protein] <=> trans-Dec-2-enoyl-[acp]. (3R)-3-Hydroxydecanoyl-[acyl-carrier protein] <=> trans-Dec-2-enoyl-[acp] + H2O (R04535, EC 4.2.1.59). Catalysed by 3-hydroxyacyl-[acyl-carrier-protein] dehydratase: fabZ_1, fabZ_2, fabZ_3; UDP-3-O-[3-hydroxymyristoyl] N-acetylglucosamine deacetylase / 3-hydroxyacyl-[acyl-carrier-protein] dehydratase: BSF38_05228.
16) trans-Dec-2-enoyl-[acp] <=> Decanoyl-[acp]. Decanoyl-[acp] + NAD+ <=> trans-Dec-2-enoyl-[acp] + NADH + H+ (R04961, EC 1.3.1.9). Catalysed by enoyl-[acyl-carrier protein] reductase I: fabI. Alternatively: Decanoyl-[acp] + NADP+ <=> trans-Dec-2-enoyl-[acp] + NADPH + H+ (R04962, EC 1.3.1.10). Catalysed by enoyl-[acyl-carrier protein] reductase I: fabI.
17) Decanoyl-[acp] + Malonyl-[acyl-carrier protein] => 3-Oxododecanoyl-[acp]. Decanoyl-[acp] + Malonyl-[acyl-carrier protein] <=> 3-Oxododecanoyl-[acp] + CO2 + Acyl-carrier protein (R04963, EC 2.3.1.179). Catalysed by 3-oxoacyl-[acyl-carrier-protein] synthase II: fabF_1, fabF_4, fabF_6, fabF_7, fabF_2, fabF_3, fabF_5.
18) 3-Oxododecanoyl-[acp] <=> (3R)-3-Hydroxydodecanoyl-[acyl-carrier protein]. (3R)-3-Hydroxydodecanoyl-[acyl-carrier protein] + NADP+ <=> 3-Oxododecanoyl-[acp] + NADPH + H+ (R04964, EC 1.1.1.100). Catalysed by 3-oxoacyl-[acyl-carrier protein] reductase: fabG_1, fabG_2, fabG_5, fabG_7, gdhI_2, fabG_4.
19) (3R)-3-Hydroxydodecanoyl-[acyl-carrier protein] <=> trans-Dodec-2-enoyl-[acp]. (3R)-3-Hydroxydodecanoyl-[acyl-carrier protein] <=> trans-Dodec-2-enoyl-[acp] + H2O (R04965, EC 4.2.1.59). Catalysed by 3-hydroxyacyl-[acyl-carrier-protein] dehydratase: fabZ_1, fabZ_2, fabZ_3; UDP-3-O-[3-hydroxymyristoyl] N-acetylglucosamine deacetylase / 3-hydroxyacyl-[acyl-carrier-protein] dehydratase: BSF38_05228.
20) trans-Dodec-2-enoyl-[acp] <=> Dodecanoyl-[acyl-carrier protein]. Dodecanoyl-[acyl-carrier protein] + NAD+ <=> trans-Dodec-2-enoyl-[acp] + NADH + H+ (R04724, EC 1.3.1.9). Catalysed by enoyl-[acyl-carrier protein] reductase I: fabI. Alternatively: Dodecanoyl-[acyl-carrier protein] + NADP+ <=> trans-Dodec-2-enoyl-[acp] + NADPH + H+ (R04725, EC 1.3.1.10). Catalysed by enoyl-[acyl-carrier protein] reductase I: fabI.
21) Dodecanoyl-[acyl-carrier protein] + Malonyl-[acyl-carrier protein] => 3-Oxotetradecanoyl-[acp]. Dodecanoyl-[acyl-carrier protein] + Malonyl-[acyl-carrier protein] <=> 3-Oxotetradecanoyl-[acp] + CO2 + Acyl-carrier protein (R04726, EC 2.3.1.179). Catalysed by 3-oxoacyl-[acyl-carrier-protein] synthase II: fabF_1, fabF_4, fabF_6, fabF_7, fabF_2, fabF_3, fabF_5.
22) 3-Oxotetradecanoyl-[acp] <=> (3R)-3-Hydroxytetradecanoyl-[acyl-carrier protein]. (3R)-3-Hydroxytetradecanoyl-[acyl-carrier protein] + NADP+ <=> 3-Oxotetradecanoyl-[acp] + NADPH + H+ (R04566, EC 1.1.1.100). Catalysed by 3-oxoacyl-[acyl-carrier protein] reductase: fabG_1, fabG_2, fabG_5, fabG_7, gdhI_2, fabG_4.
23) (3R)-3-Hydroxytetradecanoyl-[acyl-carrier protein] <=> trans-Tetradec-2-enoyl-[acp]. (3R)-3-Hydroxytetradecanoyl-[acyl-carrier protein] <=> trans-Tetradec-2-enoyl-[acp] + H2O (R04568, EC 4.2.1.59). Catalysed by 3-hydroxyacyl-[acyl-carrier-protein] dehydratase: fabZ_1, fabZ_2, fabZ_3; UDP-3-O-[3-hydroxymyristoyl] N-acetylglucosamine deacetylase / 3-hydroxyacyl-[acyl-carrier-protein] dehydratase: BSF38_05228.
24) trans-Tetradec-2-enoyl-[acp] <=> Tetradecanoyl-[acp]. Tetradecanoyl-[acp] + NAD+ <=> trans-Tetradec-2-enoyl-[acp] + NADH + H+ (R04966, EC 1.3.1.9). Catalysed by enoyl-[acyl-carrier protein] reductase I: fabI. Alternatively: Tetradecanoyl-[acp] + NADP+ <=> trans-Tetradec-2-enoyl-[acp] + NADPH + H+ (R04967, EC 1.3.1.10). Catalysed by enoyl-[acyl-carrier protein] reductase I: fabI.
25) Tetradecanoyl-[acp] + Malonyl-[acyl-carrier protein] => 3-Oxohexadecanoyl-[acp]. Tetradecanoyl-[acp] + Malonyl-[acyl-carrier protein] <=> 3-Oxohexadecanoyl-[acp] + CO2 + Acyl-carrier protein (R04968, EC 2.3.1.179). Catalysed by 3-oxoacyl-[acyl-carrier-protein] synthase II: fabF_1, fabF_4, fabF_6, fabF_7, fabF_2, fabF_3, fabF_5.
26) 3-Oxohexadecanoyl-[acp] <=> (3R)-3-Hydroxypalmitoyl-[acyl-carrier protein]. (3R)-3-Hydroxypalmitoyl-[acyl-carrier protein] + NADP+ <=> 3-Oxohexadecanoyl-[acp] + NADPH + H+ (R04543, EC 1.1.1.100). Catalysed by 3-oxoacyl-[acyl-carrier protein] reductase: fabG_1, fabG_2, fabG_5, fabG_7, gdhI_2, fabG_4.
27) (3R)-3-Hydroxypalmitoyl-[acyl-carrier protein] <=> trans-Hexadec-2-enoyl-[acp]. (3R)-3-Hydroxypalmitoyl-[acyl-carrier protein] <=> trans-Hexadec-2-enoyl-[acp] + H2O (R04544, EC 4.2.1.59). Catalysed by 3-hydroxyacyl-[acyl-carrier-protein] dehydratase: fabZ_1, fabZ_2, fabZ_3; UDP-3-O-[3-hydroxymyristoyl] N-acetylglucosamine deacetylase / 3-hydroxyacyl-[acyl-carrier-protein] dehydratase: BSF38_05228.
28) trans-Hexadec-2-enoyl-[acp] <=> Hexadecanoyl-[acp]. Hexadecanoyl-[acp] + NAD+ <=> trans-Hexadec-2-enoyl-[acp] + NADH + H+ (R04969, EC 1.3.1.9). Catalysed by enoyl-[acyl-carrier protein] reductase I: fabI. Alternatively: Hexadecanoyl-[acp] + NADP+ <=> trans-Hexadec-2-enoyl-[acp] + NADPH + H+ (R04970, EC 1.3.1.10). Catalysed by enoyl-[acyl-carrier protein] reductase I: fabI.

## Reaction sequence 2 (genes listed for only part of it)
1) Acetyl-CoA <=> Malonyl-CoA. ATP + Acetyl-CoA + HCO3- <=> ADP + Orthophosphate + Malonyl-CoA (R00742, EC 6.4.1.2). Catalysed by acetyl-CoA carboxylase, biotin carboxylase subunit: accC (BSF38_00106); acetyl-CoA carboxylase carboxyl transferase subunit alpha: accA (BSF38_01012); acetyl-CoA carboxylase carboxyl transferase subunit beta: accD (BSF38_04129); acetyl-CoA carboxylase biotin carboxyl carrier protein: accB (BSF38_00107).
2) Malonyl-CoA => Malonyl-[acyl-carrier protein]. Malonyl-CoA + Acyl-carrier protein <=> CoA + Malonyl-[acyl-carrier protein] (R01626, EC 2.3.1.39). Catalysed by [acyl-carrier-protein] S-malonyltransferase: fabD (BSF38_02687).
3) From the substrate of step 1: Acetyl-CoA => Acetyl-[acyl-carrier protein]. Reaction R01624. No gene is listed for this step.
4) Acetyl-[acyl-carrier protein] + Malonyl-[acyl-carrier protein] => Acetoacetyl-[acp]. Reaction R04355 (fabF_1, fabF_4, fabF_6, fabF_7, fabF_2, fabF_3, fabF_5), as in step 1 of reaction sequence 1.
* Alternative to steps 3-4: Acetyl-CoA + Malonyl-[acyl-carrier protein] => Acetoacetyl-[acp]. Acetyl-CoA + Malonyl-[acyl-carrier protein] <=> Acetoacetyl-[acp] + CoA + CO2 (R10707, EC 2.3.1.180). Catalysed by 3-oxoacyl-[acyl-carrier-protein] synthase III: fabH_1 (BSF38_04591).

## Further reactions
* Acyl-[acyl-carrier protein] + Malonyl-[acyl-carrier protein] => 3-Oxoacyl-[acyl-carrier protein]. Acyl-[acyl-carrier protein] + Malonyl-[acyl-carrier protein] <=> 3-Oxoacyl-[acyl-carrier protein] + CO2 + Acyl-carrier protein (R02768, EC 2.3.1.179). Catalysed by 3-oxoacyl-[acyl-carrier-protein] synthase II: fabF_1, fabF_4, fabF_6, fabF_7, fabF_2, fabF_3, fabF_5.
* 3-Oxoacyl-[acyl-carrier protein] <=> (3R)-3-Hydroxyacyl-[acyl-carrier protein]. (3R)-3-Hydroxyacyl-[acyl-carrier protein] + NADP+ <=> 3-Oxoacyl-[acyl-carrier protein] + NADPH + H+ (R02767, EC 1.1.1.100). Catalysed by 3-oxoacyl-[acyl-carrier protein] reductase: fabG_1, fabG_2, fabG_5, fabG_7, gdhI_2, fabG_4.
* (3R)-3-Hydroxyacyl-[acyl-carrier protein] <=> trans-2,3-Dehydroacyl-[acyl-carrier protein]. (3R)-3-Hydroxyacyl-[acyl-carrier protein] <=> trans-2,3-Dehydroacyl-[acyl-carrier protein] + H2O (R10208, EC 4.2.1.59). Catalysed by 3-hydroxyacyl-[acyl-carrier-protein] dehydratase: fabZ_1, fabZ_2, fabZ_3; UDP-3-O-[3-hydroxymyristoyl] N-acetylglucosamine deacetylase / 3-hydroxyacyl-[acyl-carrier-protein] dehydratase: BSF38_05228.
* trans-2,3-Dehydroacyl-[acyl-carrier protein] <=> Acyl-[acyl-carrier protein]. Acyl-[acyl-carrier protein] + NAD+ <=> trans-2,3-Dehydroacyl-[acyl-carrier protein] + NADH + H+ (R01403, EC 1.3.1.9). Catalysed by enoyl-[acyl-carrier protein] reductase I: fabI.
* trans-2,3-Dehydroacyl-[acyl-carrier protein] <=> Acyl-[acyl-carrier protein]. Acyl-[acyl-carrier protein] + NADP+ <=> trans-2,3-Dehydroacyl-[acyl-carrier protein] + NADPH + H+ (R01404, EC 1.3.1.10). Catalysed by enoyl-[acyl-carrier protein] reductase I: fabI.
* Hexadecanoyl-[acp] + Malonyl-[acyl-carrier protein] => 3-Oxostearoyl-[acp]. Hexadecanoyl-[acp] + Malonyl-[acyl-carrier protein] <=> 3-Oxostearoyl-[acp] + Acyl-carrier protein + CO2 (R07762, EC 2.3.1.179). Catalysed by 3-oxoacyl-[acyl-carrier-protein] synthase II: fabF_1, fabF_4, fabF_6, fabF_7, fabF_2, fabF_3, fabF_5.
* 3-Oxostearoyl-[acp] <=> (3R)-3-Hydroxyoctadecanoyl-[acyl-carrier protein]. 3-Oxostearoyl-[acp] + NADPH + H+ <=> (3R)-3-Hydroxyoctadecanoyl-[acyl-carrier protein] + NADP+ (R07763, EC 1.1.1.100). Catalysed by 3-oxoacyl-[acyl-carrier protein] reductase: fabG_1, fabG_2, fabG_5, fabG_7, gdhI_2, fabG_4.
* (3R)-3-Hydroxyoctadecanoyl-[acyl-carrier protein] <=> (2E)-Octadecenoyl-[acp]. (3R)-3-Hydroxyoctadecanoyl-[acyl-carrier protein] <=> (2E)-Octadecenoyl-[acp] + H2O (R07764, EC 2.3.1.-, 4.2.1.-). Catalysed by 3-hydroxyacyl-[acyl-carrier-protein] dehydratase: fabZ_1, fabZ_2, fabZ_3.
* (2E)-Octadecenoyl-[acp] <=> Octadecanoyl-[acyl-carrier protein]. (2E)-Octadecenoyl-[acp] + NADH + H+ <=> Octadecanoyl-[acyl-carrier protein] + NAD+ (R07765, EC 1.3.1.9). Catalysed by enoyl-[acyl-carrier protein] reductase I: fabI.
* Octadecanoyl-[acyl-carrier protein] => Oleoyl-[acyl-carrier protein]. Octadecanoyl-[acyl-carrier protein] + 2 Reduced ferredoxin + Oxygen + 2 H+ <=> Oleoyl-[acyl-carrier protein] + 2 Oxidized ferredoxin + 2 H2O (R03370, EC 1.14.19.2). Catalysed by acyl-[acyl-carrier protein] desaturase: desA1 (BSF38_01549).
* Hexadecanoyl-[acp] => Hexadecenoyl-[acyl-carrier protein]. Hexadecanoyl-[acp] + 2 Reduced ferredoxin + Oxygen + 2 H+ <=> Hexadecenoyl-[acyl-carrier protein] + 2 Oxidized ferredoxin + 2 H2O (R08161, EC 1.14.19.2). Catalysed by acyl-[acyl-carrier protein] desaturase: desA1.

## Other genes on the map
* acpP_1 (BSF38_00382): Acyl carrier protein [K02078]
* acpP_2 (BSF38_01246): Acyl carrier protein [K02078]
* BSF38_03892: hypothetical protein [K02078]
* acpP_5 (BSF38_05793): Acyl carrier protein [K02078]
* acpP_4 (BSF38_02696): Acyl carrier protein [K02078]
* acpP_3 (BSF38_01852): Acyl carrier protein [K02078]

This pathway is Fatty acid biosynthesis - Paludisphaera borealis.
KEGG pathway pbor00061
Class: Metabolism > Lipid metabolism

## Modules complete in this genome
* Fatty acid biosynthesis, initiation (M00082)
* Fatty acid biosynthesis, elongation (M00083)
